# Chromatin organisation > nucleosome remodeling > ISWI chromatin remodeling complexes

Organism: Allium sativum
Source: MapMan bin assignment (PLAZA 5.0)

Chromatin organisation > nucleosome remodeling > ISWI chromatin remodeling complexes > shared ATPase component (CHR11/CHR17) (3):
- Asa1G00102
- Asa4G01237
- Asa8G00572

Chromatin organisation > nucleosome remodeling > ISWI chromatin remodeling complexes > ISWI-CDM complex (2):
- Asa1G04656
- Asa3G00140

Chromatin organisation > nucleosome remodeling > ISWI chromatin remodeling complexes > ISWI-CRA complex (9):
Asa8G02978 Asa1G01487 Asa0G05906 Asa4G05788 Asa8G04818 Asa1G00638 Asa2G02702 Asa8G02979 Asa8G04817

Chromatin organisation > nucleosome remodeling > ISWI chromatin remodeling complexes > ISWI-CDD complex (6):
- Asa8G06059
- Asa1G01531
- Asa5G00339
- Asa6G04242
- Asa8G05829
- Asa7G03266

Identifier: 12.4.2
Parent bin: Chromatin organisation > nucleosome remodeling
Child terms with annotated genes: Chromatin organisation > nucleosome remodeling > ISWI chromatin remodeling complexes > shared ATPase component (CHR11/CHR17) (3); Chromatin organisation > nucleosome remodeling > ISWI chromatin remodeling complexes > ISWI-CDM complex (2); Chromatin organisation > nucleosome remodeling > ISWI chromatin remodeling complexes > ISWI-CRA complex (9); Chromatin organisation > nucleosome remodeling > ISWI chromatin remodeling complexes > ISWI-CDD complex (6)
